Aromatic Compound degradation in Mycobacterium bohemicum DSM 44277
Subsystem of EMBL GEMs Mycobacterium bohemicum DSM 44277, a genome-scale metabolic model of Mycobacterium bohemicum DSM 44277. It holds 3 reactions and 1 gene.
The model file names no subsystems; reactions are grouped by the subsystem or pathway that their identifiers have in BiGG, VMH, KEGG or MetaCyc, so a group may be only a fragment of its pathway.

- CoA + 4 H+ + O-Succinylbenzoyl-CoA ⇌ Succinyl-CoA + Benzoyl-CoA in the cytosol. Benzoylsuccinyl-CoA thiolase, no gene assigned.
- 4 H+ + Succinyl-CoA + Benzoate ⇌ Succinate + Benzoyl-CoA in the cytosol. Succinyl:benzoate CoA transferase, encoded by WP_085180906.1.
- 4-Hydroxybenzoate + Succinyl-CoA ⇌ Succinate + 4 hydroxybenoyl CoA in the cytosol. Succinyl:4-hydroxybenzoate CoA transferase, encoded by WP_085180906.1.